Pathway: Lipopolysaccharide biosynthesis - Pseudoxanthomonas koreensis
KEGG pathway pkq00540
Organism: Pseudoxanthomonas koreensis (Prokaryotes > Bacteria > other Gammaproteobacteria > Pseudoxanthomonas)
Derived from the reference map by orthology, which does not show that the pathway is active here.
Only part of this genome's gene assignments is listed here.
Class: Metabolism > Glycan biosynthesis and metabolism

[KDO2-lipid A biosynthesis, Raetz pathway, LpxL-LpxM type (module M00060, partly present)]
1. UDP-N-acetyl-alpha-D-glucosamine => UDP-3-O-(3-hydroxytetradecanoyl)-N-acetylglucosamine. (3R)-3-Hydroxytetradecanoyl-[acyl-carrier protein] + UDP-N-acetyl-alpha-D-glucosamine <=> Acyl-carrier protein + UDP-3-O-(3-hydroxytetradecanoyl)-N-acetylglucosamine (R04567, EC 2.3.1.129). Catalysed by UDP-N-acetylglucosamine acyltransferase: lpxA (ACEJ41_02755).
2. UDP-3-O-(3-hydroxytetradecanoyl)-N-acetylglucosamine => UDP-3-O-(3-hydroxytetradecanoyl)-D-glucosamine. UDP-3-O-(3-hydroxytetradecanoyl)-N-acetylglucosamine + H2O <=> UDP-3-O-(3-hydroxytetradecanoyl)-D-glucosamine + Acetate (R04587, EC 3.5.1.108). Catalysed by UDP-3-O-[3-hydroxymyristoyl] N-acetylglucosamine deacetylase: lpxC (ACEJ41_02075).
3. UDP-3-O-(3-hydroxytetradecanoyl)-D-glucosamine => UDP-2,3-bis(3-hydroxytetradecanoyl)glucosamine. UDP-3-O-(3-hydroxytetradecanoyl)-D-glucosamine + (3R)-3-Hydroxytetradecanoyl-[acyl-carrier protein] <=> UDP-2,3-bis(3-hydroxytetradecanoyl)glucosamine + Acyl-carrier protein (R04550, EC 2.3.1.191). Catalysed by UDP-3-O-[3-hydroxymyristoyl] glucosamine N-acyltransferase: lpxD (ACEJ41_02765).
4. UDP-2,3-bis(3-hydroxytetradecanoyl)glucosamine => Lipid X. UDP-2,3-bis(3-hydroxytetradecanoyl)glucosamine + H2O <=> UMP + Lipid X (R04549, EC 3.6.1.54). Catalysed by UDP-2,3-diacylglucosamine hydrolase: lpxH (ACEJ41_03540).
5. UDP-2,3-bis(3-hydroxytetradecanoyl)glucosamine + Lipid X => Lipid A disaccharide. UDP-2,3-bis(3-hydroxytetradecanoyl)glucosamine + Lipid X <=> UDP + Lipid A disaccharide (R04606, EC 2.4.1.182). Catalysed by lipid-A-disaccharide synthase: lpxB (ACEJ41_02750).
6. Lipid A disaccharide => 2,3,2'3'-Tetrakis(3-hydroxytetradecanoyl)-D-glucosaminyl-1,6-beta-D-glucosamine 1,4'-bisphosphate. ATP + Lipid A disaccharide <=> ADP + 2,3,2'3'-Tetrakis(3-hydroxytetradecanoyl)-D-glucosaminyl-1,6-beta-D-glucosamine 1,4'-bisphosphate (R04657, EC 2.7.1.130). Catalysed by tetraacyldisaccharide 4'-kinase: lpxK (ACEJ41_05650).
7. 2,3,2'3'-Tetrakis(3-hydroxytetradecanoyl)-D-glucosaminyl-1,6-beta-D-glucosamine 1,4'-bisphosphate => 3-Deoxy-D-manno-octulosonyl-lipid IV(A). 2,3,2'3'-Tetrakis(3-hydroxytetradecanoyl)-D-glucosaminyl-1,6-beta-D-glucosamine 1,4'-bisphosphate + CMP-3-deoxy-D-manno-octulosonate <=> 3-Deoxy-D-manno-octulosonyl-lipid IV(A) + CMP (R04658, EC 2.4.99.12). Catalysed by 3-deoxy-D-manno-octulosonic-acid transferase: waaA (ACEJ41_11045).
8. 3-Deoxy-D-manno-octulosonyl-lipid IV(A) => KDO2-lipid IVA. 3-Deoxy-D-manno-octulosonyl-lipid IV(A) + CMP-3-deoxy-D-manno-octulosonate <=> KDO2-lipid IVA + CMP (R05074, EC 2.4.99.13). Catalysed by 3-deoxy-D-manno-octulosonic-acid transferase: waaA.
9. KDO2-lipid IVA => Lauroyl-KDO2-lipid IV(A). Dodecanoyl-[acyl-carrier protein] + KDO2-lipid IVA <=> Lauroyl-KDO2-lipid IV(A) + Acyl-carrier protein (R05146, EC 2.3.1.241). Catalysed by Kdo2-lipid IVA lauroyltransferase/acyltransferase: ACEJ41_11050.
10. Lauroyl-KDO2-lipid IV(A) => KDO2-lipid A. Reaction R05075.

[Further reactions]
* Octadecanoyl-[acyl-carrier protein] + H. pylori KDO2-lipid IVA <=> Stearoyl-KDO2-lipid IVA + Acyl-carrier protein (R12193, EC 2.3.1.-). Catalysed by Kdo2-lipid IVA lauroyltransferase/acyltransferase: ACEJ41_11050.
* 3-Deoxy-D-manno-octulosonyl-lipid IV(A) + CMP-3-deoxy-D-manno-octulosonate <=> Di[3-deoxy-D-manno-octulosonyl]-lipid IV(A) + CMP (R06285, EC 2.4.99.13). Catalysed by 3-deoxy-D-manno-octulosonic-acid transferase: waaA.

[Other genes on the map]
* ACEJ41_11965: O-antigen ligase family protein [K02847; EC 2.4.99.26]
